TRNA-queuosine biosynthesis in Streptococcus ictaluri 707-05

Class: tRNA modification. Proteins placed by automatic annotation (unreviewed entries).

Member: tRNA-guanosine(34) preQ1 transglycosylase (EC 2.4.2.29). Genes: tgt (STRIC_0693, G5JZI2)
  7-aminomethyl-7-carbaguanine + guanosine(34) in tRNA = 7-aminomethyl-7-carbaguanosine(34) in tRNA + guanine [RHEA:24104]
Member: S-adenosylmethionine:tRNA ribosyltransferase-isomerase (EC 2.4.99.17). Genes: queA (STRIC_0475, G5K5Y8)
  7-aminomethyl-7-carbaguanosine(34) in tRNA + S-adenosyl-L-methionine = epoxyqueuosine(34) in tRNA + adenine + L-methionine + 2 H(+) [RHEA:32155]
Member: epoxyqueuosine reductase (EC 1.17.99.6). Genes: queH (STRIC_0716, G5JZK4)
  epoxyqueuosine(34) in tRNA + AH2 = queuosine(34) in tRNA + A + H2O [RHEA:32159]
